Organism: Bacillus infantis NRRL B-14911. Proteins placed by automatic annotation (unreviewed entries).

Sub-pathway: L-threonine from L-aspartate
Step 1 of 5: aspartate kinase (EC 2.7.2.4). Genes: N288_02845 (U5L5C7), N288_10025 (U5L947), N288_19375 (U5LGQ1)
  L-aspartate + ATP = 4-phospho-L-aspartate + ADP [RHEA:23776]
Step 2 of 5: aspartate-semialdehyde dehydrogenase (EC 1.2.1.11). Genes: asd (N288_10020, U5LBE4)
  L-aspartate 4-semialdehyde + phosphate + NADP(+) = 4-phospho-L-aspartate + NADPH + H(+) [RHEA:24284]
Step 3 of 5: homoserine dehydrogenase (EC 1.1.1.3). Genes: N288_20980 (U5LHG8)
  L-homoserine + NADP(+) = L-aspartate 4-semialdehyde + NADPH + H(+) [RHEA:15761]
Step 4 of 5: homoserine kinase (EC 2.7.1.39). Genes: thrB (N288_20970, U5LF01)
  L-homoserine + ATP = O-phospho-L-homoserine + ADP + H(+) [RHEA:13985]
Step 5 of 5: threonine synthase (EC 4.2.3.1). Genes: N288_20975 (U5LH86)
  O-phospho-L-homoserine + H2O = L-threonine + phosphate [RHEA:10840]

Pathway: L-threonine biosynthesis (amino-acid biosynthesis) in Bacillus infantis NRRL B-14911.
